Pyrimidine biosynthesis in Listeria innocua Clip11262

Genome GCF_000195795.1 (Bacilli); 9 of 10 orthologous groups present.

- PyrB, Asparta (COG0540; Hte carbamoyltransferase, catalytic subunit): LIN_RS10055 (WP_010991679.1, 303 aa)
- AllB, Dihydroorotase (COG0044; EC 3.5.2.3): LIN_RS10050 (WP_010991678.1, 426 aa)
  (S)-dihydroorotate + H2O = N-carbamoyl-L-aspartate + H(+)
- PyrD, Dihydroorotate dehydrogenase (COG0167; EC 1.3.5.2): LIN_RS10030 (WP_003762958.1, 304 aa)
  (S)-dihydroorotate + a quinone = orotate + a quinol
- PyrE, Orotate phosphoribosyltransferase (COG0461; EC 2.4.2.10): LIN_RS10020 (WP_003762954.1, 209 aa)
  orotidine 5'-phosphate + diphosphate = orotate + 5-phospho-alpha-D-ribose 1-diphosphate
- PyrF, Orotidine-5'-phosphate decarboxylase (COG0284; EC 4.1.1.23): LIN_RS10025 (WP_010991028.1, 233 aa)
  orotidine 5'-phosphate + H(+) = UMP + CO2
- Adk, Adenylate kinase (COG0563; EC 2.7.4.3): LIN_RS05995 (WP_003761843.1, 176 aa), LIN_RS07390 (WP_003725357.1, 177 aa), LIN_RS14315 (WP_003768462.1, 215 aa)
  AMP + ATP = 2 ADP
- PyrH, Uridylate kinase (COG0528; EC 2.7.4.22): LIN_RS06895 (WP_003723449.1, 242 aa)
  UMP + ATP = UDP + ADP
- Ndk, Nucleoside diphosphate kinase (COG0105; EC 2.7.4.6): LIN_RS10510 (WP_003763122.1, 147 aa)
  (1) a ribonucleoside 5'-diphosphate + ATP = a ribonucleoside 5'-triphosphate + ADP. (2) a 2'-deoxyribonucleoside 5'-diphosphate + ATP = a 2'-deoxyribonucleoside 5'-triphosphate + ADP
- PyrG, CTP synthase (UTP-ammonia lyase) (COG0504; EC 6.3.4.2): LIN_RS13990 (WP_010991341.1, 532 aa)
  UTP + L-glutamine + ATP + H2O = CTP + L-glutamate + ADP + phosphate + 2 H(+)
Not found in this genome: PyrC (COG0418)
